7,8-dihydroneopterin triphosphate biosynthesis in Harpegnathos saltator

Class: Cofactor biosynthesis. Proteins placed by automatic annotation (unreviewed entries).

Sub-pathway: 7,8-dihydroneopterin triphosphate from GTP
Step 1 of 1: GTP cyclohydrolase I (EC 3.5.4.16). Genes: EAI_11962 (E2BBM5)
  GTP + H2O = 7,8-dihydroneopterin 3'-triphosphate + formate + H(+) [RHEA:17473]
